Acyl-protein thioesterase 1 (LYPLA1, UniProt Q3MHR0)

Organism: Bos taurus
EC: 3.1.2.-

Function:
Hydrolyzes fatty acids from S-acylated cysteine residues in proteins such as trimeric G alpha proteins or HRAS. Has depalmitoylating activity toward KCNMA1. Has low lysophospholipase activity (By similarity).

Reactions catalysed:
LysoPC(16:0/0:0) => CDP-Choline
LysoPE(16:0/0:0) => Glycerylphosphorylethanolamine